Pathway: abciximab pharmacodynamics pathway
Species: Chlorocebus sabaeus
Database: Rat Genome Database Pathway Ontology annotations
Description: The pathway of abciximab-target interaction and of the biochemical or physiological responses to drug. Abciximab is an antagonist of the integrin alpha2b/beta3 complex found on platelets. Genetic variations can cause differences in the response of the organism to the drug.
Identifier: PW:0001420
Parent terms: is a abciximab drug pathway
Evidence codes: ISO sequence orthology

Genes annotated directly (2):
- ITGA2B (integrin subunit alpha 2b): ISO from SMPDB
- ITGB3 (integrin subunit beta 3): ISO from SMPDB
